One subsystem of EMBL GEMs Magnetospirillum caucaseum SO 1, a genome-scale metabolic model of Magnetospirillum caucaseum SO 1: 117 reactions and 46 genes.
The model file names no subsystems; reactions are grouped by the subsystem or pathway that their identifiers have in BiGG, VMH, KEGG or MetaCyc, so a group may be only a fragment of its pathway.

reaction | equation | compartment | EC | gene rule | PMID
1,2 diacylglycerol transport via flipping (periplasm to cytoplasm, n-C14:0) | 1,2-Diacyl-sn-glycerol (ditetradecanoyl, n-C14:0) [periplasm] -> 1,2-Diacyl-sn-glycerol (ditetradecanoyl, n-C14:0) [cytosol] | several | - | - | -
1,2 diacylglycerol transport via flipping (periplasm to cytoplasm, n-C14:1) | 1,2-Diacyl-sn-glycerol (ditetradec-7-enoyl, n-C14:1) [periplasm] -> 1,2-Diacyl-sn-glycerol (ditetradec-7-enoyl, n-C14:1) [cytosol] | several | - | - | -
1,2 diacylglycerol transport via flipping (periplasm to cytoplasm, n-C16:0) | 1,2-Diacyl-sn-glycerol (dihexadecanoyl, n-C16:0) [periplasm] -> 1,2-Diacyl-sn-glycerol (dihexadecanoyl, n-C16:0) [cytosol] | several | - | - | -
1,2 diacylglycerol transport via flipping (periplasm to cytoplasm, n-C16:1) | 1,2-Diacyl-sn-glycerol (dihexadec-9-enoyl, n-C16:1) [periplasm] -> 1,2-Diacyl-sn-glycerol (dihexadec-9-enoyl, n-C16:1) [cytosol] | several | - | - | -
1,2 diacylglycerol transport via flipping (periplasm to cytoplasm, n-C18:1) | 1,2-Diacyl-sn-glycerol (dioctadec-11-enoyl, n-C18:1) [periplasm] -> 1,2-Diacyl-sn-glycerol (dioctadec-11-enoyl, n-C18:1) [cytosol] | several | - | - | -
2-Acyl-sn-glycero-3-phosphoethanolamine (n-C12:0) transporter via facilitated diffusion (periplasm) | 2-Acyl-sn-glycero-3-phosphoethanolamine (n-C12:0) [periplasm] -> 2-Acyl-sn-glycero-3-phosphoethanolamine (n-C12:0) [cytosol] | several | - | - | -
2-Acyl-sn-glycero-3-phosphoethanolamine (n-C14:0) transporter via facilitated diffusion (periplasm) | 2-Acyl-sn-glycero-3-phosphoethanolamine (n-C14:0) [periplasm] -> 2-Acyl-sn-glycero-3-phosphoethanolamine (n-C14:0) [cytosol] | several | - | - | -
2-Acyl-sn-glycero-3-phosphoethanolamine (n-C14:1) transporter via facilitated diffusion (periplasm) | 2-Acyl-sn-glycero-3-phosphoethanolamine (n-C14:1) [periplasm] -> 2-Acyl-sn-glycero-3-phosphoethanolamine (n-C14:1) [cytosol] | several | - | - | -
2-Acyl-sn-glycero-3-phosphoethanolamine (n-C16:0) transporter via facilitated diffusion (periplasm) | 2-Acyl-sn-glycero-3-phosphoethanolamine (n-C16:0) [periplasm] -> 2-Acyl-sn-glycero-3-phosphoethanolamine (n-C16:0) [cytosol] | several | - | - | -
2-Acyl-sn-glycero-3-phosphoethanolamine (n-C18:0) transporter via facilitated diffusion (periplasm) | 2-Acyl-sn-glycero-3-phosphoethanolamine (n-C18:0) [periplasm] -> 2-Acyl-sn-glycero-3-phosphoethanolamine (n-C18:0) [cytosol] | several | - | - | -
D Glycerate 2 phosphate phosphate antiporter periplasm | Phosphate [cytosol] + D-Glycerate 2-phosphate [periplasm] -> D-Glycerate 2-phosphate [cytosol] + Phosphate [periplasm] | several | - | - | -
3 Phospho D glycerate phosphate antiporter periplasm | Phosphate [cytosol] + 3-Phospho-D-glycerate [periplasm] -> 3-Phospho-D-glycerate [cytosol] + Phosphate [periplasm] | several | - | - | -
4 hydroxyphenylacetate transport in via proton symport periplasm | H+ [periplasm] + 4-Hydroxyphenylacetate [periplasm] -> H+ [cytosol] + 4-Hydroxyphenylacetate [cytosol] | several | - | WP_008615661.1 or WP_085988786.1 | -
4-hydroxy-L-threonine transport | H+ [periplasm] + 4-Hydroxy-L-threonine [periplasm] <-> 4-Hydroxy-L-threonine [cytosol] + H+ [cytosol] | several | - | - | -
Cisaconitate transport periplasm | Cis-Aconitate [periplasm] -> Cis-Aconitate [cytosol] | several | - | - | -
Acetate reversible transport via proton symport (periplasm) | Acetate [periplasm] + H+ [periplasm] <-> Acetate [cytosol] + H+ [cytosol] | several | - | WP_008613090.1 or WP_008615662.1 | -
Na+/Acetate symport (periplasm) | Acetate [periplasm] + Sodium [periplasm] <-> Acetate [cytosol] + Sodium [cytosol] | several | - | WP_008613090.1 or WP_008620847.1 | -
Arsenite transporter via sodium antiport (periplasm) | Arsenite [cytosol] + Sodium [periplasm] -> Sodium [cytosol] + Arsenite [periplasm] | several | - | WP_008615134.1 | -
Aspartate transport via proton symport (2 H) (periplasm) | L-Aspartate [periplasm] + 2 H+ [periplasm] -> L-Aspartate [cytosol] + 2 H+ [cytosol] | several | - | WP_008615662.1 | -
Butyrate transport via proton symport, reversible (periplasm) | Butyrate (n-C4:0) [periplasm] + H+ [periplasm] <-> Butyrate (n-C4:0) [cytosol] + H+ [cytosol] | several | - | WP_008613090.1 | -
Butyrate transport via sodium symport (periplasm) | Butyrate (n-C4:0) [periplasm] + Sodium [periplasm] -> Butyrate (n-C4:0) [cytosol] + Sodium [cytosol] | several | - | WP_008613090.1 | -
Benzoate transport in via proton symport (periplasm) | H+ [periplasm] + Benzoate [periplasm] -> H+ [cytosol] + Benzoate [cytosol] | several | - | WP_008615662.1 | -
L-Cysteinylglycine (Cys-Gly) transport via ABC system (periplasm) | ATP [cytosol] + H2O [cytosol] + Cys-Gly [periplasm] -> ADP [cytosol] + Cys-Gly [cytosol] + H+ [cytosol] + Phosphate [cytosol] | several | - | - | -
CO2 transporter via diffusion (periplasm) | CO2 [periplasm] <-> CO2 [cytosol] | several | - | none (spontaneous) | -
Chromate transport via ABC system (periplasm) | ATP [cytosol] + H2O [cytosol] + Chromate [periplasm] -> ADP [cytosol] + H+ [cytosol] + Phosphate [cytosol] + Chromate [cytosol] | several | - | WP_008619506.1 and WP_008619511.1 and WP_040476700.1 and WP_052004299.1 | -
D-alanine transport in via proton symport (periplasm) | D-Alanine [periplasm] + H+ [periplasm] -> D-Alanine [cytosol] + H+ [cytosol] | several | - | - | -
D-arabinose transport via proton antiport (periplasm) | H+ [periplasm] + D Arabinose [cytosol] -> H+ [cytosol] + D Arabinose [periplasm] | several | - | - | -
D-lactate transport via proton symport (periplasm) | H+ [periplasm] + D-Lactate [periplasm] <-> H+ [cytosol] + D-Lactate [cytosol] | several | - | WP_040476019.1 | -
Deoxy D ribose transport via proton symport periplasm | H+ [periplasm] + Deoxyribose [periplasm] <-> H+ [cytosol] + Deoxyribose [cytosol] | several | - | - | -
1-deoxy-d-xyluose transport | H+ [periplasm] + 1-deoxy-D-xylulose [periplasm] -> 1-deoxy-D-xylulose [cytosol] + H+ [cytosol] | several | - | - | -
Ethanol reversible transport via diffusion (periplasm) | Ethanol [periplasm] <-> Ethanol [cytosol] | several | - | none (spontaneous) | -
Fatty-acid--CoA ligase (isobutanoate transport via vectoral Co-A coupling) | ATP [cytosol] + CoA [cytosol] + H+ [periplasm] + Isobutyrate [periplasm] -> AMP [cytosol] + H+ [cytosol] + Diphosphate [cytosol] + Isobutyryl-CoA [cytosol] | several | - | - | -
Formaldehyde transport via diffusion (periplasm) | Formaldehyde [periplasm] <-> Formaldehyde [cytosol] | several | - | none (spontaneous) | -
Enterochelin transport2 via ABC system periplasm | ATP [cytosol] + Enterochelin [cytosol] + H2O [cytosol] -> ADP [cytosol] + H+ [cytosol] + Phosphate [cytosol] + Enterochelin [periplasm] | several | - | WP_008618045.1 | -
Enterochelin transport (secretion) | Enterochelin [cytosol] + H+ [periplasm] -> H+ [cytosol] + Enterochelin [periplasm] | several | - | WP_052004326.1 | -
Ferulate transport via diffusion   periplasm | Ferulate [periplasm] <-> Ferulate [cytosol] | several | - | - | -
Fructose transport via PEP:Pyr PTS (f6p generating) (periplasm) | Phosphoenolpyruvate [cytosol] + D-Fructose [periplasm] -> D-Fructose 6-phosphate [cytosol] + Pyruvate [cytosol] | several | - | - | -
Pyruvate reversible transport via proton symport (periplasm) | H+ [periplasm] + Pyruvate [periplasm] <-> H+ [cytosol] + Pyruvate [cytosol] | several | - | WP_008613090.1 | -
Fumarate transport via proton symport (2 H) (periplasm) | Fumarate [periplasm] + 2 H+ [periplasm] -> Fumarate [cytosol] + 2 H+ [cytosol] | several | - | WP_008615662.1 | -
Sn-glycerol-3-phosphoglycerol transport via ABC system (periplasm) | ATP [cytosol] + H2O [cytosol] + Glycerophosphoglycerol [periplasm] -> ADP [cytosol] + Glycerophosphoglycerol [cytosol] + H+ [cytosol] + Phosphate [cytosol] | several | - | - | -
D-galacturonate transport via proton symport, reversible (periplasm) | D-Galacturonate [periplasm] + H+ [periplasm] <-> D-Galacturonate [cytosol] + H+ [cytosol] | several | - | - | -
D-glucuronate transport via proton symport, reversible (periplasm) | D-Glucuronate [periplasm] + H+ [periplasm] <-> D-Glucuronate [cytosol] + H+ [cytosol] | several | - | - | -
L-glutamate transport via proton symport, reversible (periplasm) | L-Glutamate [periplasm] + H+ [periplasm] <-> L-Glutamate [cytosol] + H+ [cytosol] | several | - | - | -
Glycerol-3-phosphate : phosphate antiporter (periplasm) | Phosphate [cytosol] + Glycerol 3-phosphate [periplasm] -> Glycerol 3-phosphate [cytosol] + Phosphate [periplasm] | several | - | - | -
Glycolate transport via proton symport, reversible (periplasm) | Glycolate [periplasm] + H+ [periplasm] <-> Glycolate [cytosol] + H+ [cytosol] | several | - | WP_040476019.1 | -
Glycolate transport via sodium symport (periplasm) | Glycolate [periplasm] + Sodium [periplasm] -> Glycolate [cytosol] + Sodium [cytosol] | several | - | WP_008620847.1 | -
Glycerol transport via channel (periplasm) | Glycerol [cytosol] <-> Glycerol [periplasm] | several | - | none (spontaneous) | -
Glutathione export via ABC system (cytoplasm to periplasm) | ATP [cytosol] + Reduced glutathione [cytosol] + H2O [cytosol] -> ADP [cytosol] + H+ [cytosol] + Phosphate [cytosol] + Reduced glutathione [periplasm] | several | - | - | -
H2O transport via diffusion (periplasm) | H2O [periplasm] <-> H2O [cytosol] | several | - | none (spontaneous) | -
Hydrogen transport diffusion (periplasm) | H2 [periplasm] <-> H2 [cytosol] | several | - | none (spontaneous) | -
Hypoxanthine transport (periplasm) | Hypoxanthine [periplasm] <-> Hypoxanthine [cytosol] | several | - | - | -
ICITt kt | H+ [periplasm] + Isocitrate [periplasm] <-> H+ [cytosol] + Isocitrate [cytosol] | several | - | - | -
L-isoleucine transport via ABC system (periplasm) | ATP [cytosol] + H2O [cytosol] + L-Isoleucine [periplasm] -> ADP [cytosol] + H+ [cytosol] + L-Isoleucine [cytosol] + Phosphate [cytosol] | several | - | (WP_008614952.1 and WP_008614953.1 and WP_008614954.1 and WP_008614962.1 and WP_008615628.1) or (WP_008614952.1 and WP_008614954.1 and WP_008614962.1 and WP_008617814.1 and WP_008621377.1) or (WP_008619244.1 and WP_008619245.1 and WP_008619246.1 and WP_008619248.1 and WP_040476650.1) | -
KDO(2)-lipid IV A transport via ABC system (periplasm) | ATP [cytosol] + H2O [cytosol] + KDO(2)-lipid IV(A) [cytosol] -> ADP [cytosol] + H+ [cytosol] + Phosphate [cytosol] + KDO(2)-lipid IV(A) [periplasm] | several | - | WP_008615830.1 | -
L-leucine transport via ABC system (periplasm) | ATP [cytosol] + H2O [cytosol] + L-Leucine [periplasm] -> ADP [cytosol] + H+ [cytosol] + L-Leucine [cytosol] + Phosphate [cytosol] | several | - | (WP_008614952.1 and WP_008614954.1 and WP_008614962.1 and WP_008621377.1) or (WP_008614952.1 and WP_008614953.1 and WP_008614954.1 and WP_008614962.1 and WP_008615628.1) or (WP_008614952.1 and WP_008614954.1 and WP_008614962.1 and WP_008617814.1 and WP_008621377.1) or (WP_008614952.1 and WP_008614954.1 and WP_008614962.1 and WP_008621377.1 and WP_040475703.1) or (WP_008619244.1 and WP_008619245.1 and WP_008619246.1 and WP_008619248.1 and WP_040476650.1) | -
L-lactate reversible transport via proton symport (periplasm) | H+ [periplasm] + L-Lactate [periplasm] <-> H+ [cytosol] + L-Lactate [cytosol] | several | - | WP_040476019.1 | -
L-lysine transport out via proton antiport (cytoplasm to periplasm) | L-Lysine [cytosol] + H+ [periplasm] -> H+ [cytosol] + L-Lysine [periplasm] | several | - | WP_008614375.1 | -
D-Malate transport via proton symport (2 H) (periplasm) | 2 H+ [periplasm] + D-Malate [periplasm] -> 2 H+ [cytosol] + D-Malate [cytosol] | several | - | WP_008615662.1 | -
Malate transport via proton symport (2 H) (periplasm) | 2 H+ [periplasm] + L-Malate [periplasm] -> 2 H+ [cytosol] + L-Malate [cytosol] | several | - | WP_008615662.1 | -
Methanol reversible transport via diffusion (periplasm) | Methanol [periplasm] <-> Methanol [cytosol] | several | - | none (spontaneous) | -
Nitrogen exchange, diffusion (periplasm) | Nitrogen [periplasm] <-> Nitrogen [cytosol] | several | - | - | -
Ammonium transport out via K+ antiport (periplasm) | Potassium [cytosol] + Ammonium [periplasm] -> Ammonium [cytosol] + Potassium [periplasm] | several | - | WP_008618498.1 | -
Oxaloacetate transport via proton symport 2 H  periplasm | 2 H+ [periplasm] + Oxaloacetate [periplasm] -> 2 H+ [cytosol] + Oxaloacetate [cytosol] | several | - | WP_008615662.1 | -
Orotate transport via proton symport (2 H) (periplasm) | 2 H+ [periplasm] + Orotate [periplasm] -> 2 H+ [cytosol] + Orotate [cytosol] | several | - | WP_008615662.1 | -
Oxalate:Formate antiporter (periplasm) | Formate [cytosol] + Oxalate [periplasm] <-> Oxalate [cytosol] + Formate [periplasm] | several | - | - | -
Phosphatidate transport via ABC system (n-C12:0, periplasm) | ATP [cytosol] + H2O [cytosol] + 1,2-didodecanoyl-sn-glycerol 3-phosphate [cytosol] -> ADP [cytosol] + H+ [cytosol] + Phosphate [cytosol] + 1,2-didodecanoyl-sn-glycerol 3-phosphate [periplasm] | several | - | WP_008615830.1 | -
Phosphatidate transport via ABC system (n-C14:0, periplasm) | ATP [cytosol] + H2O [cytosol] + 1,2-ditetradecanoyl-sn-glycerol 3-phosphate [cytosol] -> ADP [cytosol] + H+ [cytosol] + Phosphate [cytosol] + 1,2-ditetradecanoyl-sn-glycerol 3-phosphate [periplasm] | several | - | WP_008615830.1 | -
Phosphatidate transport via ABC system (n-C14:1, periplasm) | ATP [cytosol] + H2O [cytosol] + 1,2-ditetradec-7-enoyl-sn-glycerol 3-phosphate [cytosol] -> ADP [cytosol] + H+ [cytosol] + Phosphate [cytosol] + 1,2-ditetradec-7-enoyl-sn-glycerol 3-phosphate [periplasm] | several | - | WP_008615830.1 | -
Phosphatidate transport via ABC system (n-C16:0, periplasm) | ATP [cytosol] + H2O [cytosol] + 1,2-dihexadecanoyl-sn-glycerol 3-phosphate [cytosol] -> ADP [cytosol] + H+ [cytosol] + Phosphate [cytosol] + 1,2-dihexadecanoyl-sn-glycerol 3-phosphate [periplasm] | several | - | WP_008615830.1 | -
Phosphatidate transport via ABC system (n-C16:1, periplasm) | ATP [cytosol] + H2O [cytosol] + 1,2-dihexadec-9-enoyl-sn-glycerol 3-phosphate [cytosol] -> ADP [cytosol] + H+ [cytosol] + Phosphate [cytosol] + 1,2-dihexadec-9-enoyl-sn-glycerol 3-phosphate [periplasm] | several | - | WP_008615830.1 | -
Phosphatidate transport via ABC system (n-C18:0, periplasm) | ATP [cytosol] + H2O [cytosol] + 1,2-dioctadecanoyl-sn-glycerol 3-phosphate [cytosol] -> ADP [cytosol] + H+ [cytosol] + Phosphate [cytosol] + 1,2-dioctadecanoyl-sn-glycerol 3-phosphate [periplasm] | several | - | WP_008615830.1 | -
Phosphatidate transport via ABC system (n-C18:1, periplasm) | ATP [cytosol] + H2O [cytosol] + 1,2-dioctadec-11-enoyl-sn-glycerol 3-phosphate [cytosol] -> ADP [cytosol] + H+ [cytosol] + Phosphate [cytosol] + 1,2-dioctadec-11-enoyl-sn-glycerol 3-phosphate [periplasm] | several | - | WP_008615830.1 | -
Phenylacetaldehyde reversible transport via proton symport (periplasm) | H+ [periplasm] + Phenylacetaldehyde [periplasm] <-> H+ [cytosol] + Phenylacetaldehyde [cytosol] | several | - | - | -
Phenylacetic acid transport via sodium symport MSF | Sodium [periplasm] + Phenylacetic acid [periplasm] <-> Sodium [cytosol] + Phenylacetic acid [cytosol] | several | - | WP_008618341.1 | -
Phosphatidylethanolamine transport via ABC system (n-C12:0, periplasm) | ATP [cytosol] + H2O [cytosol] + Phosphatidylethanolamine (didodecanoyl, n-C12:0) [cytosol] -> ADP [cytosol] + H+ [cytosol] + Phosphate [cytosol] + Phosphatidylethanolamine (didodecanoyl, n-C12:0) [periplasm] | several | - | WP_008615830.1 or WP_052004224.1 | -
Phosphatidylethanolamine transport via ABC system (n-C14:0, periplasm) | ATP [cytosol] + H2O [cytosol] + Phosphatidylethanolamine (ditetradecanoyl, n-C14:0) [cytosol] -> ADP [cytosol] + H+ [cytosol] + Phosphate [cytosol] + Phosphatidylethanolamine (ditetradecanoyl, n-C14:0) [periplasm] | several | - | WP_008615830.1 | -
Phosphatidylethanolamine transport via ABC system (n-C14:1, periplasm) | ATP [cytosol] + H2O [cytosol] + Phosphatidylethanolamine (ditetradec-7-enoyl, n-C14:1) [cytosol] -> ADP [cytosol] + H+ [cytosol] + Phosphate [cytosol] + Phosphatidylethanolamine (ditetradec-7-enoyl, n-C14:1) [periplasm] | several | - | WP_008615830.1 | -
Phosphatidylethanolamine transport via ABC system (n-C16:0, periplasm) | ATP [cytosol] + H2O [cytosol] + Phosphatidylethanolamine (dihexadecanoyl, n-C16:0) [cytosol] -> ADP [cytosol] + H+ [cytosol] + Phosphate [cytosol] + Phosphatidylethanolamine (dihexadecanoyl, n-C16:0) [periplasm] | several | - | WP_008615830.1 or WP_052004224.1 | -
Phosphatidylethanolamine transport via ABC system (n-C18:0, periplasm) | ATP [cytosol] + H2O [cytosol] + Phosphatidylethanolamine (dioctadecanoyl, n-C18:0) [cytosol] -> ADP [cytosol] + H+ [cytosol] + Phosphate [cytosol] + Phosphatidylethanolamine (dioctadecanoyl, n-C18:0) [periplasm] | several | - | WP_008615830.1 or WP_052004224.1 | -
Phosphatidylglycerol transport via ABC system (n-C12:0, periplasm) | ATP [cytosol] + H2O [cytosol] + Phosphatidylglycerol (didodecanoyl, n-C12:0) [cytosol] -> ADP [cytosol] + H+ [cytosol] + Phosphate [cytosol] + Phosphatidylglycerol (didodecanoyl, n-C12:0) [periplasm] | several | - | WP_008615830.1 | -
Phosphatidylglycerol transport via ABC system (n-C14:0, periplasm) | ATP [cytosol] + H2O [cytosol] + Phosphatidylglycerol (ditetradecanoyl, n-C14:0) [cytosol] -> ADP [cytosol] + H+ [cytosol] + Phosphate [cytosol] + Phosphatidylglycerol (ditetradecanoyl, n-C14:0) [periplasm] | several | - | WP_008615830.1 | -
Phosphatidylglycerol transport via ABC system (n-C14:1, periplasm) | ATP [cytosol] + H2O [cytosol] + Phosphatidylglycerol (ditetradec-7-enoyl, n-C14:1) [cytosol] -> ADP [cytosol] + H+ [cytosol] + Phosphate [cytosol] + Phosphatidylglycerol (ditetradec-7-enoyl, n-C14:1) [periplasm] | several | - | WP_008615830.1 | -
Phosphatidylglycerol transport via ABC system (n-C16:0, periplasm) | ATP [cytosol] + H2O [cytosol] + Phosphatidylglycerol (dihexadecanoyl, n-C16:0) [cytosol] -> ADP [cytosol] + H+ [cytosol] + Phosphate [cytosol] + Phosphatidylglycerol (dihexadecanoyl, n-C16:0) [periplasm] | several | - | WP_008615830.1 | -
Phosphatidylglycerol transport via ABC system (n-C16:1, periplasm) | ATP [cytosol] + H2O [cytosol] + Phosphatidylglycerol (dihexadec-9-enoyl, n-C16:1) [cytosol] -> ADP [cytosol] + H+ [cytosol] + Phosphate [cytosol] + Phosphatidylglycerol (dihexadec-9-enoyl, n-C16:1) [periplasm] | several | - | WP_008615830.1 | -
Phosphatidylglycerol transport via ABC system (n-C18:0, periplasm) | ATP [cytosol] + H2O [cytosol] + Phosphatidylglycerol (dioctadecanoyl, n-C18:0) [cytosol] -> ADP [cytosol] + H+ [cytosol] + Phosphate [cytosol] + Phosphatidylglycerol (dioctadecanoyl, n-C18:0) [periplasm] | several | - | WP_008615830.1 | -
Phosphatidylglycerol transport via ABC system (n-C18:1, periplasm) | ATP [cytosol] + H2O [cytosol] + Phosphatidylglycerol (dioctadec-11-enoyl, n-C18:1) [cytosol] -> ADP [cytosol] + H+ [cytosol] + Phosphate [cytosol] + Phosphatidylglycerol (dioctadec-11-enoyl, n-C18:1) [periplasm] | several | - | WP_008615830.1 | -
Phosphatidylglycerophosphate transport via ABC system (n-C12:0, periplasm) | ATP [cytosol] + H2O [cytosol] + Phosphatidylglycerophosphate (didodecanoyl, n-C12:0) [cytosol] -> ADP [cytosol] + H+ [cytosol] + Phosphate [cytosol] + Phosphatidylglycerophosphate (didodecanoyl, n-C12:0) [periplasm] | several | - | WP_008615830.1 or WP_052004224.1 | -
Phosphatidylglycerophosphate transport via ABC system (n-C14:0, periplasm) | ATP [cytosol] + H2O [cytosol] + Phosphatidylglycerophosphate (ditetradecanoyl, n-C14:0) [cytosol] -> ADP [cytosol] + H+ [cytosol] + Phosphate [cytosol] + Phosphatidylglycerophosphate (ditetradecanoyl, n-C14:0) [periplasm] | several | - | WP_008615830.1 | -
Phosphatidylglycerophosphate transport via ABC system (n-C14:1, periplasm) | ATP [cytosol] + H2O [cytosol] + Phosphatidylglycerophosphate (ditetradec-7-enoyl, n-C14:1) [cytosol] -> ADP [cytosol] + H+ [cytosol] + Phosphate [cytosol] + Phosphatidylglycerophosphate (ditetradec-7-enoyl, n-C14:1) [periplasm] | several | - | WP_008615830.1 | -
Phosphatidylglycerophosphate transport via ABC system (n-C16:0, periplasm) | ATP [cytosol] + H2O [cytosol] + Phosphatidylglycerophosphate (dihexadecanoyl, n-C16:0) [cytosol] -> ADP [cytosol] + H+ [cytosol] + Phosphate [cytosol] + Phosphatidylglycerophosphate (dihexadecanoyl, n-C16:0) [periplasm] | several | - | WP_008615830.1 or WP_052004224.1 | -
Phosphatidylglycerophosphate transport via ABC system (n-C16:1, periplasm) | ATP [cytosol] + H2O [cytosol] + Phosphatidylglycerophosphate (dihexadec-9-enoyl, n-C16:1) [cytosol] -> ADP [cytosol] + H+ [cytosol] + Phosphate [cytosol] + Phosphatidylglycerophosphate (dihexadec-9-enoyl, n-C16:1) [periplasm] | several | - | WP_008615830.1 or WP_052004224.1 | -
Phosphatidylglycerophosphate transport via ABC system (n-C18:0, periplasm) | ATP [cytosol] + H2O [cytosol] + Phosphatidylglycerophosphate (dioctadecanoyl, n-C18:0) [cytosol] -> ADP [cytosol] + H+ [cytosol] + Phosphate [cytosol] + Phosphatidylglycerophosphate (dioctadecanoyl, n-C18:0) [periplasm] | several | - | WP_008615830.1 or WP_052004224.1 | -
Phosphatidylglycerophosphate transport via ABC system (n-C18:1, periplasm) | ATP [cytosol] + H2O [cytosol] + Phosphatidylglycerophosphate (dioctadec-11-enoyl, n-C18:1) [cytosol] -> ADP [cytosol] + H+ [cytosol] + Phosphate [cytosol] + Phosphatidylglycerophosphate (dioctadec-11-enoyl, n-C18:1) [periplasm] | several | - | WP_008615830.1 or WP_052004224.1 | -
Inorganic diphosphatase (one proton translocation) (periplasm) | H2O [cytosol] + Diphosphate [cytosol] -> 2 Phosphate [cytosol] + H+ [periplasm] | several | 3.6.1.1 | WP_008617591.1 | -
H+/Propionate symporter (periplasm) | H+ [periplasm] + Propionate (n-C3:0) [periplasm] -> H+ [cytosol] + Propionate (n-C3:0) [cytosol] | several | - | WP_008613090.1 | -
Na+/Propionate symporter (periplasm) | Sodium [periplasm] + Propionate (n-C3:0) [periplasm] -> Sodium [cytosol] + Propionate (n-C3:0) [cytosol] | several | - | WP_008613090.1 | -
3-phenylpropionate transport via proton symport, reversible (periplasm) | H+ [periplasm] + Phenylpropanoate [periplasm] <-> H+ [cytosol] + Phenylpropanoate [cytosol] | several | - | WP_008614399.1 | -
Putrescine transport via ABC system (periplasm) | ATP [cytosol] + H2O [cytosol] + Putrescine [periplasm] -> ADP [cytosol] + H+ [cytosol] + Phosphate [cytosol] + Putrescine [cytosol] | several | 3.6.3.31 | WP_008614188.1 or (WP_008613416.1 and WP_008613417.1 and WP_008613420.1 and WP_008613425.1) or (WP_008613416.1 and WP_008613417.1 and WP_008613420.1 and WP_008619221.1) | -
Pyruvate transport via sodium symport | Sodium [periplasm] + Pyruvate [periplasm] -> Sodium [cytosol] + Pyruvate [cytosol] | several | - | WP_008613090.1 | -
Salmochelin S4 transport via ABC system periplasm | ATP [cytosol] + H2O [cytosol] + Salmochelin-S4 [cytosol] -> ADP [cytosol] + H+ [cytosol] + Phosphate [cytosol] + Salmochelin-S4 [periplasm] | several | - | WP_008618045.1 | -
Sulfite transport via ABC system (periplasm) | ATP [cytosol] + H2O [cytosol] + Sulfite [periplasm] -> ADP [cytosol] + H+ [cytosol] + Phosphate [cytosol] + Sulfite [cytosol] | several | - | WP_008619506.1 and WP_008619511.1 and WP_040476700.1 and WP_052004299.1 | -
D Tartrate facilitated transport periplasm | D-tartrate [periplasm] <-> D-tartrate [cytosol] | several | - | - | -
Taurine transport via ABC system (periplasm) | ATP [cytosol] + H2O [cytosol] + Taurine [periplasm] -> ADP [cytosol] + H+ [cytosol] + Phosphate [cytosol] + Taurine [cytosol] | several | 3.6.3.36 | - | -
L-threonine transport via ABC system (periplasm) | ATP [cytosol] + H2O [cytosol] + L-Threonine [periplasm] -> ADP [cytosol] + H+ [cytosol] + Phosphate [cytosol] + L-Threonine [cytosol] | several | - | WP_008614952.1 and WP_008614953.1 and WP_008614954.1 and WP_008614962.1 and WP_008615628.1 | -
Toluene transport via diffusion | Toluene [periplasm] <-> Toluene [cytosol] | several | - | - | -
UHBZ1t LPAREN pp RPAREN | H+ [periplasm] + 4-Hydroxybenzoate [periplasm] <-> 4-Hydroxybenzoate [cytosol] + H+ [cytosol] | several | - | - | -
Urea transport via facilitate diffusion (periplasm) | Urea [periplasm] <-> Urea [cytosol] | several | - | - | -
L-valine transport via ABC system (periplasm) | ATP [cytosol] + H2O [cytosol] + L-Valine [periplasm] -> ADP [cytosol] + H+ [cytosol] + Phosphate [cytosol] + L-Valine [cytosol] | several | - | (WP_008614952.1 and WP_008614953.1 and WP_008614954.1 and WP_008614962.1 and WP_008615628.1) or (WP_008614952.1 and WP_008614954.1 and WP_008614962.1 and WP_008617814.1 and WP_008621377.1) or (WP_008619244.1 and WP_008619245.1 and WP_008619246.1 and WP_008619248.1 and WP_040476650.1) | -
Vanillinproton symport transport | H+ [periplasm] + Vanillin [periplasm] <-> H+ [cytosol] + Vanillin [cytosol] | several | - | - | -
Arsenate reversible transport via symport (periplasm) | H+ [periplasm] + Arsenate [periplasm] <-> Arsenate [cytosol] + H+ [cytosol] | several | - | WP_008618772.1 | -
Arsenate transporter via sodium antiport (periplasm) | Arsenate [cytosol] + Sodium [periplasm] -> Sodium [cytosol] + Arsenate [periplasm] | several | - | WP_008615134.1 | -
L-cysteine uptake via ABC system (periplasm) | ATP [cytosol] + H2O [cytosol] + L-Cysteine [periplasm] -> ADP [cytosol] + L-Cysteine [cytosol] + H+ [cytosol] + Phosphate [cytosol] | several | 3.6.3.21 | - | -
L-cysteine export via facilitated transport | L-Cysteine [cytosol] -> L-Cysteine [periplasm] | several | - | WP_008616785.1 or WP_008616981.1 | -
Indole transport via proton symport, irreversible (periplasm) | H+ [cytosol] + Indole [cytosol] -> H+ [periplasm] + Indole [periplasm] | several | - | WP_085988756.1 or (WP_008614617.1 and WP_008614619.1) or (WP_008614619.1 and WP_085988756.1) or (WP_008613490.1 and WP_008614619.1 and WP_085988756.1) | -
Indole transport via proton symport, reversible (periplasm) | H+ [periplasm] + Indole [periplasm] <-> H+ [cytosol] + Indole [cytosol] | several | - | - | -
Succinate transport via proton symport (2 H) (periplasm) | 2 H+ [periplasm] + Succinate [periplasm] -> 2 H+ [cytosol] + Succinate [cytosol] | several | - | WP_008615662.1 | -
Succinate transport out via proton antiport (periplasm) | Succinate [cytosol] + H+ [periplasm] -> H+ [cytosol] + Succinate [periplasm] | several | - | - | -

Genes: WP_008615661.1, WP_085988786.1, WP_008613090.1, WP_008615662.1, WP_008620847.1, WP_008615134.1, WP_008618772.1, WP_008619506.1, WP_008619511.1, WP_040476700.1, WP_052004299.1, WP_008616785.1, WP_008616981.1, WP_040476019.1, WP_008618045.1, WP_052004326.1, WP_008614952.1, WP_008614953.1, WP_008614954.1, WP_008614962.1, WP_008615628.1, WP_008617814.1, WP_008621377.1, WP_008619244.1, WP_008619245.1, WP_008619246.1, WP_008619248.1, WP_040476650.1, WP_085988756.1, WP_008614617.1, WP_008614619.1, WP_008613490.1, WP_008615830.1, WP_040475703.1, WP_008614375.1, WP_008618498.1, WP_008618341.1, WP_052004224.1, WP_008617591.1, WP_008614399.1, WP_008614188.1, WP_008613416.1, WP_008613417.1, WP_008613420.1, WP_008613425.1, WP_008619221.1

Subsystem: Transport, Inner Membrane